S-adenosyl-L-methionine biosynthesis in Clostridium cylindrosporum DSM 605

Class: Amino-acid biosynthesis. Proteins placed by automatic annotation (unreviewed entries).

Sub-pathway: S-adenosyl-L-methionine from L-methionine
Step 1 of 1: methionine adenosyltransferase (EC 2.5.1.6). Genes: metK (CLCY_1c01960, A0A0J8D568), metK (CLCY_8c01270, A0A0J8DBE4)
  L-methionine + ATP + H2O = S-adenosyl-L-methionine + phosphate + diphosphate [RHEA:21080]
